Zellweger Syndrome (SMP0125696)

Organism: Homo sapiens
Category: Disease

Summary
Zellweger syndrome, also known as cerebrohepatorenal syndrome, is an autosomal recessive peroxisome biogenesis disorder that is part of the family of Zellweger spectrum disorders. It is caused by a defect in one of 12 or more of the PEX genes (PEX1, 2, 3, 5, 6, 10, 12, 13, 14, 16, 19 and 26) that produce proteins called peroxins. Peroxins are used in the formation of peroxisomes, and can be involved in recognition of proteins targeted for the peroxisome, as well as their transport into the peroxisome. Peroxisomes typically break down both very long chain and branched fatty acids, but if they aren't present, these fatty acids build up in the blood and body, harming organs such as the brain and liver. Additionally, due to the fact that some processes, such as plasmalogen biosynthesis, occur in or using peroxisomes, and can lead to deficiencies in plasmalogens. These are important in brain and lung function, leading to other symptoms. Zellweger syndrome is characterized by an increase in levels of very long chain fatty acids in the blood plasma, as well as more visible physical symptoms, such as an abnormally large or small head at birth, characteristic facial features and poor muscle tone, which can lead to an inability of infants to feed. Other symptoms include an enlarged liver, skeletal abnormalities and low CNS function. Infants very rarely live longer than one year, and the only treatment is for symptoms the patient is experiencing, not for the syndrome itself.

Reactions among these elements
1. 3a,7a-Dihydroxy-5b-cholestane + 3 NADPH + 3 Oxygen => 3 α,7 α,26-Trihydroxy-5β-cholestane + 3 NADP + 3 Water; catalysed by Sterol 26-hydroxylase, mitochondrial (CYP27A1)
2. 3 α,7 α,26-Trihydroxy-5β-cholestane => 3a,7a-Dihydroxy-5b-cholestan-26-al; catalysed by Sterol 26-hydroxylase, mitochondrial (CYP27A1)
3. 3a,7a-Dihydroxy-5b-cholestan-26-al => 3α,7α-Dihydroxycoprostanic acid; catalysed by Sterol 26-hydroxylase, mitochondrial (CYP27A1)
4. 3α,7α-Dihydroxycoprostanic acid + Adenosine triphosphate + Coenzyme A => 3a,7a-Dihydroxy-5b-cholestanoyl-CoA + Pyrophosphate + 3'-AMP; catalysed by Bile acyl-CoA synthetase (SLC27A5)
5. 3a,7a-Dihydroxy-5b-cholestanoyl-CoA => 3a,7a-Dihydroxy-5b-cholestanoyl-CoA (the change is not specified); catalysed by Alpha-methylacyl-CoA racemase (AMACR)
6. 3a,7a-Dihydroxy-5b-cholestanoyl-CoA + Water => 3a,7a-Dihydroxy-5b-cholest-24-enoyl-CoA; catalysed by Peroxisomal acyl-coenzyme A oxidase 2 (ACOX2)
7. 3a,7a-Dihydroxy-5b-cholest-24-enoyl-CoA + Water => 3 α,7 α,24-Trihydroxy-5β-cholestanoyl-CoA; catalysed by Peroxisomal multifunctional enzyme type 2 (HSD17B4)
8. 3 α,7 α,24-Trihydroxy-5β-cholestanoyl-CoA => Chenodeoxycholoyl-CoA + Water; catalysed by Peroxisomal multifunctional enzyme type 2 (HSD17B4)
9. Chenodeoxycholoyl-CoA + Glycine => Chenodeoxycholic acid glycine conjugate + Glycocholic acid; catalysed by Bile acid-CoA:amino acid N-acyltransferase (BAAT)
10. Chenodeoxycholoyl-CoA + Coenzyme A => Chenodeoxycholoyl-CoA + Propionyl-CoA; catalysed by Non-specific lipid-transfer protein (SCP2)
11. Chenodeoxycholoyl-CoA + Taurine => Taurochenodesoxycholic acid; catalysed by Bile acid-CoA:amino acid N-acyltransferase (BAAT)
12. 5-b-Cholestane-3a ,7a ,12a-triol + 3 NADPH + 3 Oxygen => 27-Deoxy-5b-cyprinol + 3 NADP + 4 Water; catalysed by Sterol 26-hydroxylase, mitochondrial (CYP27A1)
13. 27-Deoxy-5b-cyprinol + 3 NADPH + 3 Oxygen => 3a,7a,12a-Trihydroxy-5b-cholestan-26-al + 3 NADP + 4 Water; catalysed by Sterol 26-hydroxylase, mitochondrial (CYP27A1)
14. 3a,7a,12a-Trihydroxy-5b-cholestan-26-al => 3α,7α,12α-Trihydroxy-5β-cholestanoic acid; catalysed by Sterol 26-hydroxylase, mitochondrial (CYP27A1)
15. 3α,7α,12α-Trihydroxy-5β-cholestanoic acid + Adenosine triphosphate + Coenzyme A => 3a,7a,12a-Trihydroxy-5b-24-oxocholestanoyl-CoA + Adenosine diphosphate + Pyrophosphate; catalysed by Bile acyl-CoA synthetase (SLC27A5)
16. 3a,7a,12a-Trihydroxy-5b-24-oxocholestanoyl-CoA => 3a,7a,12a-Trihydroxy-5b-24-oxocholestanoyl-CoA (the change is not specified); catalysed by Alpha-methylacyl-CoA racemase (AMACR)
17. 3a,7a,12a-Trihydroxy-5b-24-oxocholestanoyl-CoA + Water + Acceptor => 3a,7a,12a-Trihydroxy-5b-cholest-24-enoyl-CoA + Reduced acceptor; catalysed by Peroxisomal acyl-coenzyme A oxidase 2 (ACOX2)
18. 3a,7a,12a-Trihydroxy-5b-cholest-24-enoyl-CoA + NAD => 3a,7a,12a,24-Tetrahydroxy-5b-cholestanoyl-CoA + NADH; catalysed by Peroxisomal multifunctional enzyme type 2 (HSD17B4)
19. 3a,7a,12a,24-Tetrahydroxy-5b-cholestanoyl-CoA + NAD => 3a,7a,12a-Trihydroxy-5b-24-oxocholestanoyl-CoA + NADH; catalysed by Peroxisomal multifunctional enzyme type 2 (HSD17B4)
20. 3a,7a,12a-Trihydroxy-5b-24-oxocholestanoyl-CoA + Coenzyme A => Choloyl-CoA + Propionyl-CoA; catalysed by Non-specific lipid-transfer protein (SCP2)
21. Choloyl-CoA + 3'-AMP + Pyrophosphate => Cholic acid + Adenosine triphosphate + Coenzyme A; catalysed by Bile acyl-CoA synthetase (SLC27A5)
22. Chenodeoxycholoyl-CoA + Adenosine triphosphate + Cholic acid => Chenodeoxycholic acid + 3'-AMP + Pyrophosphate; catalysed by Bile acyl-CoA synthetase (SLC27A5)
23. Choloyl-CoA + Glycine => Glycocholic acid + Coenzyme A; catalysed by Bile acid-CoA:amino acid N-acyltransferase (BAAT)
24. Choloyl-CoA + Taurine => Taurocholic acid + Coenzyme A; catalysed by Bile acid-CoA:amino acid N-acyltransferase (BAAT)
25. 3a,7a,12a-Trihydroxy-5b-cholest-24-enoyl-CoA + Water => 3a,7a,12a,24-Tetrahydroxy-5b-cholestanoyl-CoA; catalysed by Peroxisomal multifunctional enzyme type 2 (HSD17B4)
26. CE(22:2(13Z,16Z)) + Water => Cholesterol + Palmitic acid; catalysed by Lysosomal acid lipase/cholesteryl ester hydrolase (LIPA)
27. Cholesterol + NADPH + Oxygen => 24-Hydroxycholesterol + NADP + Water; catalysed by Cholesterol 24-hydroxylase (CYP46A1)
28. 24-Hydroxycholesterol + NADPH + Oxygen => (24R)-Cholest-5-ene-3-β,7-α,24-triol   + NADP + Water; catalysed by 24-hydroxycholesterol 7-alpha-hydroxylase (CYP39A1)
29. Cholesterol + AH2 + Oxygen => 25-Hydroxycholesterol + A + Water; catalysed by Cholesterol 25-hydroxylase (CH25H)
30. 25-Hydroxycholesterol + NADPH + Oxygen => 7-a,25-Dihydroxycholesterol + NADP + Water; catalysed by 25-hydroxycholesterol 7-alpha-hydroxylase (CYP7B1)
31. Cholesterol + 3 NADPH + 3 Oxygen => 27-Hydroxycholesterol + 3 NADP + 4 Water; catalysed by 25-hydroxycholesterol 7-alpha-hydroxylase (CYP7B1)
32. 27-Hydroxycholesterol + 3 NADPH + 3 Oxygen => 3 β-Hydroxy-5-cholestenoate + 3 NADP + 4 Water; catalysed by Sterol 26-hydroxylase, mitochondrial (CYP27A1)
33. 3 β-Hydroxy-5-cholestenoate + NADPH + Oxygen => 3β,7α-Dihydroxy-5-cholestenoate + NADP + Water; catalysed by 25-hydroxycholesterol 7-alpha-hydroxylase (CYP7B1)
34. 3β,7α-Dihydroxy-5-cholestenoate + NAD => 7α-Hydroxy-3-oxo-4-cholestenoate + NADH; catalysed by 3 beta-hydroxysteroid dehydrogenase type 7 (HSD3B7)
35. 27-Hydroxycholesterol + NADPH + Oxygen => 7-a,27-Dihydroxycholesterol + NADP + Water; catalysed by Cholesterol 7-alpha-monooxygenase (CYP7A1), 25-hydroxycholesterol 7-alpha-hydroxylase (CYP7B1)
36. 7-a,27-Dihydroxycholesterol + NADP => 7 α,26-Dihydroxy-4-cholesten-3-one + NADPH; catalysed by 3 beta-hydroxysteroid dehydrogenase type 7 (HSD3B7)
37. Cholesterol + NADPH + Oxygen => 7a-Hydroxycholesterol + NADP + Water; catalysed by Cholesterol 7-alpha-monooxygenase (CYP7A1)
38. 7a-Hydroxycholesterol + NAD => 7a-Hydroxy-cholestene-3-one + NADH; catalysed by 3 beta-hydroxysteroid dehydrogenase type 7 (HSD3B7)
39. 7a-Hydroxy-cholestene-3-one + NADPH + Oxygen => 7a,12a-Dihydroxy-cholestene-3-one + NADP + Water; catalysed by 7-alpha-hydroxycholest-4-en-3-one 12-alpha-hydroxylase (CYP8B1)

Proteins
Alcohol dehydrogenase [NADP(+)] (AKR1A1, P14550); Sterol 26-hydroxylase, mitochondrial (CYP27A1, Q02318); Bile acyl-CoA synthetase (SLC27A5, Q9Y2P5); Alpha-methylacyl-CoA racemase (AMACR, Q9UHK6); Peroxisomal acyl-coenzyme A oxidase 2 (ACOX2, Q99424); Peroxisomal multifunctional enzyme type 2 (HSD17B4, P51659); Non-specific lipid-transfer protein (SCP2, P22307); Bile acid-CoA:amino acid N-acyltransferase (BAAT, Q14032); 3 beta-hydroxysteroid dehydrogenase type 7 (HSD3B7, Q9H2F3); 7-alpha-hydroxycholest-4-en-3-one 12-alpha-hydroxylase (CYP8B1, Q9UNU6); Cholesterol 7-alpha-monooxygenase (CYP7A1, P22680); Lysosomal acid lipase/cholesteryl ester hydrolase (LIPA, P38571); Cholesterol 24-hydroxylase (CYP46A1, Q9Y6A2); 24-hydroxycholesterol 7-alpha-hydroxylase (CYP39A1, Q9NYL5); 25-hydroxycholesterol 7-alpha-hydroxylase (CYP7B1, O75881); Cholesterol 25-hydroxylase (CH25H, O95992)

Compounds and other labels in the diagram
(24R)-Cholest-5-ene-3-β,7-α,24-triol  ; 24-Hydroxycholesterol; 25-Hydroxycholesterol; 27-Deoxy-5b-cyprinol; 27-Hydroxycholesterol; 3'-AMP; 3a,7a,12a,24-Tetrahydroxy-5b-cholestanoyl-CoA; 3a,7a,12a-Trihydroxy-5b-24-oxocholestanoyl-CoA; 3a,7a,12a-Trihydroxy-5b-cholest-24-enoyl-CoA; 3a,7a,12a-Trihydroxy-5b-cholestan-26-al; 3a,7a-Dihydroxy-5b-cholest-24-enoyl-CoA; 3a,7a-Dihydroxy-5b-cholestan-26-al; 3a,7a-Dihydroxy-5b-cholestane; 3a,7a-Dihydroxy-5b-cholestanoyl-CoA; 3α,7α,12α-Trihydroxy-5β-cholestanoic acid; 3 α,7 α,24-Trihydroxy-5β-cholestanoyl-CoA; 3 α,7 α,26-Trihydroxy-5β-cholestane; 3α,7α-Dihydroxycoprostanic acid; 3β,7α-Dihydroxy-5-cholestenoate; 3 β-Hydroxy-5-cholestenoate; 5-b-Cholestane-3a ,7a ,12a-triol; 5b-Cyprinol sulfate; 7-a,25-Dihydroxycholesterol; 7-a,27-Dihydroxycholesterol; 7a,12a-Dihydroxy-5b-cholestan-3-one; 7a,12a-Dihydroxy-cholestene-3-one; 7a-Hydroxy-5b-cholestan-3-one; 7a-Hydroxy-cholestene-3-one; 7a-Hydroxycholesterol; 7 α,26-Dihydroxy-4-cholesten-3-one; 7α-Hydroxy-3-oxo-4-cholestenoate; Acceptor; Adenosine diphosphate; Adenosine triphosphate; CE(22:2(13Z,16Z)); Chenodeoxycholic acid; Chenodeoxycholic acid glycine conjugate; Chenodeoxycholoyl-CoA; Cholesterol; Cholic acid; Choloyl-CoA; Coenzyme A; Deoxycholic acid; Deoxycholic acid glycine conjugate; FAD; Glycine; Glycocholic acid; Lithocholic acid; Lithocholic acid glycine conjugate; Lithocholyltaurine; Liver; NAD; NADH; NADP; NADPH; Oxygen; Palmitic acid; Propionyl-CoA; Pyrophosphate; Reduced acceptor; Taurine; Taurochenodesoxycholic acid; Taurocholic acid; Taurodeoxycholic acid; Water

References
PMID 1946426, PMID 4076250, PMID 2454948, PMID 18285423, PMID 10958759, PMID 3119940, PMID 10842086, PMID 16141072